Starch biosynthesis in Trifolium medium

Class: Glycan biosynthesis. Proteins placed by automatic annotation (unreviewed entries).

Member: starch synthase (EC 2.4.1.21). Genes: A0A392N218, A2U01_0016144 (A0A392N5U0)
  [(1->4)-alpha-D-glucosyl](n) + ADP-alpha-D-glucose = [(1->4)-alpha-D-glucosyl](n+1) + ADP + H(+) [RHEA:18189]
Other members. Genes: A2U01_0008829 (A0A392MMS8), A0A392NAF2, A0A392Q6K5, A0A392QLS7, A0A392QXK6, A0A392R7A2
